Purine nucleoside salvage in Pelagovum pacificum

Class: Purine metabolism. Proteins placed by automatic annotation (unreviewed entries).

Other members. Genes: FHY64_15970 (A0A5C5G9W0)
